Styrene degradation - Micromonospora cynarisoli HUAS LYJ1
KEGG pathway mcyn00643
Organism: Micromonospora cynarisoli HUAS LYJ1
The steps and any description are KEGG's general ones. This genome's genes are matched to them by orthology.
Only part of this genome's gene assignments is listed here.
Class: Metabolism > Xenobiotics biodegradation and metabolism

## Reactions
* 4-Fumarylacetoacetate => Fumarate + Acetoacetate. Acetoacetate + Fumarate <=> 4-Fumarylacetoacetate + H2O (R01364, EC 3.7.1.2). Catalysed by fumarylacetoacetase: fahA (Q2K16_17695).
